oxygenic photosynthesis

Organism: Thellungiella parvula
Source: TparvulaCyc enzyme list, placed on PMN pathways by enzyme name (computationally predicted pathway/genome database)

Reactions in order:
[photosynthesis light reactions]
1. hν [cytosol] + 2 plastoquinone + 4 H+ [out] + 2 H2O [in] => 2 plastoquinol + 4 H+ [in] + dioxygen [in] (EC 1.10.3.9; PSII-RXN)
   enzyme: photosystem II, encoded by TP3G24720, TP4G11640, TP4G13110, TP4G13290, TP6G32150, TP5G05910, TP7G13760, TP5G12490, TP7G19360, TP1G05520, TP5G21340, TP5G22750, TP1G33560, TP5G31620, TP5G32210, TP2G30140
2. a plastoquinol + 2 oxidized plastocyanin [in] + 2 H+ [out] => a plastoquinone + 4 H+ [in] + 2 reduced plastocyanin [in] (EC 7.1.1.6; PLASTOQUINOL--PLASTOCYANIN-REDUCTASE-RXN)
   enzyme: plastoquinol-plastocyanin reductase, encoded by TP6G03320
3. hν [cytosol] + a reduced plastocyanin [in] + an oxidized ferredoxin [iron-sulfur] cluster [out] => an oxidized plastocyanin [in] + a reduced ferredoxin [iron-sulfur] cluster [out] (EC 1.97.1.12; RXN-15479)
   enzyme: photosystem I, encoded by TP3G14500, TP3G25880, TP3G33490, TP4G16930, TP4G28850, TP7G09420, TP1G07030, TP1G26220, TP1G27160, TP7G26760, TP1G41280, TP6G02800, TP2G27110
4. NADP+ [out] + H+ [out] + 2 reduced ferredoxin [iron-sulfur] cluster [out] <=> 2 oxidized ferredoxin [iron-sulfur] cluster [out] + NADPH [out] (EC 1.18.1.2; 1.18.1.2-RXN)
   enzyme: ferredoxin-NADP+ reductase, encoded by TP1G17790, TP1G26350, TP6G03700, TP2G30500
[Calvin-Benson-Bassham cycle]
5. glycerone phosphate + D-glyceraldehyde 3-phosphate <=> β-D-fructofuranose 1,6-bisphosphate (EC 4.1.2.13; F16ALDOLASE-RXN)
   enzyme: fructose-bisphosphate aldolase, encoded by TP4G00510, TP4G18760, TP6G39030, TP5G09400, TP7G24480, TP2G12610, TP7G36870
   follows step 13
6. β-D-fructofuranose 1,6-bisphosphate + H2O => β-D-fructofuranose 6-phosphate + phosphate (EC 3.1.3.11; F16BDEPHOS-RXN; location: periplasm (sensu Gram-negative Bacteria), cytosol)
   enzyme: fructose-1,6-bisphosphatase, encoded by TP5G08330, TP5G18220, TP1G32670, TP2G27470, TP3G04020, TP_UN1292_001
7. β-D-fructofuranose 6-phosphate + D-glyceraldehyde 3-phosphate <=> D-erythrose 4-phosphate + D-xylulose 5-phosphate (EC 2.2.1.1; 2TRANSKETO-RXN)
   enzyme: transketolase, encoded by TP4G27310, TP5G02500, TP6G00180, TP_UN0031_001
8. D-xylulose 5-phosphate <=> D-ribulose 5-phosphate (EC 5.1.3.1; RIBULP3EPIM-RXN)
   enzyme: ribulose-phosphate 3-epimerase, encoded by TP6G35190, TP2G01240, TP2G24610
   follows step 16
9. D-ribulose 5-phosphate + ATP => H+ + D-ribulose-1,5-bisphosphate + ADP (EC 2.7.1.19; PHOSPHORIBULOKINASE-RXN)
   enzyme: phosphoribulokinase, encoded by TP1G27720
   follows step 17
10. D-ribulose-1,5-bisphosphate + CO2 + H2O => 2 3-phospho-D-glycerate + 2 H+ (EC 4.1.1.39; RIBULOSE-BISPHOSPHATE-CARBOXYLASE-RXN)
   enzyme: ribulose bisphosphate carboxylase, encoded by TP3G25600, TP5G20270, TP5G22020
11. 3-phospho-D-glycerate + ATP <=> 3-phospho-D-glyceroyl phosphate + ADP (EC 2.7.2.3; PHOSGLYPHOS-RXN)
   enzyme: phosphoglycerate kinase, encoded by TP1G41830, TP5G34610, TP3G10950
12. 3-phospho-D-glyceroyl phosphate + NADPH + H+ => D-glyceraldehyde 3-phosphate + phosphate + NADP+ (EC 1.2.1.13; 1.2.1.13-RXN)
   enzyme: glyceraldehyde-3-phosphate dehydrogenase, encoded by TP1G11470, TP1G11910, TP1G14490, TP1G32120, TP5G34580, TP5G34590, TP2G15770, TP2G15780, TP3G03090
13. D-glyceraldehyde 3-phosphate <=> glycerone phosphate (EC 5.3.1.1; TRIOSEPISOMERIZATION-RXN)
   enzyme: triose-phosphate isomerase, encoded by TP4G00320, TP5G07030
14. D-sedoheptulose 1,7-bisphosphate <=> glycerone phosphate + D-erythrose 4-phosphate (EC 4.1.2.13; SEDOBISALDOL-RXN)
   no enzyme is linked to this step in the database
15. H2O + D-sedoheptulose 1,7-bisphosphate => D-sedoheptulose 7-phosphate + phosphate (EC 3.1.3.37; SEDOHEPTULOSE-BISPHOSPHATASE-RXN)
   enzyme: sedoheptulose bisphosphatase, encoded by TP5G06680
16. D-sedoheptulose 7-phosphate + D-glyceraldehyde 3-phosphate <=> D-ribose 5-phosphate + D-xylulose 5-phosphate (EC 2.2.1.1; 1TRANSKETO-RXN)
   enzyme: transketolase, encoded by TP4G27310, TP5G02500, TP6G00180, TP_UN0031_001
17. D-ribose 5-phosphate <=> D-ribulose 5-phosphate (EC 5.3.1.6; RIB5PISOM-RXN)
   enzyme: ribose-5-phosphate isomerase, encoded by TP5G26270, TP2G09310, TP2G12750, TP3G03630, TP3G03700

Genes (78): TP3G24720, TP4G11640, TP4G13110, TP4G13290, TP6G32150, TP5G05910, TP7G13760, TP5G12490, TP7G19360, TP1G05520, TP5G21340, TP5G22750, TP1G33560, TP5G31620, TP5G32210, TP2G30140, TP6G03320, TP3G14500, TP3G25880, TP3G33490, TP4G16930, TP4G28850, TP7G09420, TP1G07030, TP1G26220, TP1G27160, TP7G26760, TP1G41280, TP6G02800, TP2G27110, TP1G17790, TP1G26350, TP6G03700, TP2G30500, TP4G00510, TP4G18760, TP6G39030, TP5G09400, TP7G24480, TP2G12610, TP7G36870, TP5G08330, TP5G18220, TP1G32670, TP2G27470, TP3G04020, TP_UN1292_001, TP4G27310, TP5G02500, TP6G00180, TP_UN0031_001, TP6G35190, TP2G01240, TP2G24610, TP1G27720, TP3G25600, TP5G20270, TP5G22020, TP1G41830, TP5G34610, TP3G10950, TP1G11470, TP1G11910, TP1G14490, TP1G32120, TP5G34580, TP5G34590, TP2G15770, TP2G15780, TP3G03090, TP4G00320, TP5G07030, TP5G06680, TP5G26270, TP2G09310, TP2G12750, TP3G03630, TP3G03700

Identifier: PHOTOALL-PWY
Synonyms: C3 photosynthesis
Pathway class: Photosynthesis
Sub-pathways: Calvin-Benson-Bassham cycle; photosynthesis light reactions
Linked pathways: CO2 -> CO2 input
Expected taxonomic range: Glaucocystophyceae; Haptophyceae; Rhizaria; stramenopiles; Cryptophyta; Euglenozoa; Rhodophyta; Cyanobacteriota; Viridiplantae

Summary (from the reference record of this pathway):
Photosynthesis is a process in which energy from sunlight is harvested and used to fix CO2 into carbohydrates. Photosynthesis occurrs in bacteria, algae, phytoplankton and higher plants. During photosynthesis the solar energy is trapped by light-harvesting complexes, and used to split a donor molecule, generating high potential electrons that are channeled to NADP+, forming NADPH, which can be used to reduce CO2.

In oxygenic photosynthesis the donor molecule is water, resulting in the release of molecular dioxygen. Some bacteria perform anoxygenic photosynthesis, in which different donor molecules are used for production of high potential electrons. An example are phototrophic sufur bacteria, which use sulfide, releasing molecular sulfur as a by-product.

Photosynthesis is divided into two general subprocesses: the "light reactions" and the "dark reactions". The light reactions comprise the trapping of sunlight, the production of NADPH and ATP, and the release of molecular dioxygen (see photosynthesis light reactions).

The dark reactions, better known as the Calvin-Benson-Bassham cycle, comprise of the use of NADPH and ATP to fix CO2 and produce carbohydrates.
